AGORA2 Bifidobacterium boum DSM 20432: Histidine metabolism
Organism: Bifidobacterium boum DSM 20432
13 reactions and 14 genes.

- ATP + 5-Phospho-alpha-D-ribose 1-diphosphate -> Diphosphate + 1-(5-Phosphoribosyl)-ATP in the cytosol. ATP phosphoribosyltransferase (EC 2.4.2.17), encoded by g.239935.CDS.645.
- H2O + 1-(5-Phosphoribosyl)-ATP -> H+ + Diphosphate + 1-(5-Phosphoribosyl)-AMP in the cytosol. phosphoribosyl-ATP pyrophosphatase (EC 3.6.1.31), encoded by g.239935.CDS.573 and g.239935.CDS.578.
- H2O + 1-(5-Phosphoribosyl)-AMP -> 1-(5-Phosphoribosyl)-5-[(5-phosphoribosylamino)methylideneamino]imidazole-4-carboxamide in the cytosol. phosphoribosyl-AMP cyclohydrolase (EC 3.5.4.19), encoded by g.239935.CDS.573 and g.239935.CDS.578.
- 1-(5-Phosphoribosyl)-5-[(5-phosphoribosylamino)methylideneamino]imidazole-4-carboxamide <-> 5-[(5-phospho-1-deoxyribulos-1-ylamino)methylideneamino]-1-(5-phosphoribosyl)imidazole-4-carboxamide in the cytosol. 1-(5-phosphoribosyl)-5-[(5-phosphoribosylamino)methylideneamino)imidazole-4-carboxamide isomerase (EC 5.3.1.16), encoded by g.239935.CDS.762.
- L-glutamine + 5-[(5-phospho-1-deoxyribulos-1-ylamino)methylideneamino]-1-(5-phosphoribosyl)imidazole-4-carboxamide -> 5-Amino-1-(5-Phospho-D-ribosyl)imidazole-4-carboxamide + D-erythro-1-(Imidazol-4-yl)glycerol 3-phosphate + L-glutamate + H+ in the cytosol. Imidazole-glycerol-3-phosphate synthase (EC 2.4.2.-), encoded by g.239935.CDS.660 and g.239935.CDS.599.
- D-erythro-1-(Imidazol-4-yl)glycerol 3-phosphate -> H2O + 3-(Imidazol-4-yl)-2-oxopropyl phosphate in the cytosol. imidazoleglycerol-phosphate dehydratase (EC 4.2.1.19), encoded by g.239935.CDS.342 or g.239935.CDS.1060.
- 2-Oxoglutarate + L-Histidinol phosphate <-> L-glutamate + 3-(Imidazol-4-yl)-2-oxopropyl phosphate in the cytosol. Histidinol-phosphate aminotransferase (EC 2.6.1.9), encoded by g.239935.CDS.765 and g.239935.CDS.1123.
- N-Formimidoyl-L-glutamate + H2O + H+ -> Formamide + L-glutamate in the cytosol. formimidoylglutamase (EC 3.5.3.8), encoded by g.239935.CDS.364.
- H2O + L-Histidinol + 2 NAD+ -> 3 H+ + L-histidine + 2 NADH in the cytosol. histidinol dehydrogenase (EC 1.1.1.23), encoded by g.239935.CDS.988.
- H+ + L-histidine -> CO2 + Histamine in the cytosol. Histidine Decarboxylase (EC 4.1.1.22, 4.1.1.28), encoded by g.239935.CDS.1656.
- L-Histidinol + NAD+ <-> H+ + L-Histidinal + NADH in the cytosol. L-histidinol:NAD+ oxidoreductase, encoded by g.239935.CDS.988 or g.239935.CDS.988.
- H2O + L-Histidinal + NAD+ -> 2 H+ + L-histidine + NADH in the cytosol. L-histidinal:NAD+ oxidoreductase, encoded by g.239935.CDS.988 or g.239935.CDS.988.
- H2O + imidazole-4-acetaldehyde + NAD+ -> 2 H+ + imidazol-4-ylacetate + NADH in the cytosol. Imidazole Acetaldeyde Dehydrogenase (EC 1.2.1.3), encoded by g.239935.CDS.1344.